# TGF-beta signaling pathway - Pituophis catenifer annectens (San Diego gophersnake)
KEGG pathway pcae04350
Organism: Pituophis catenifer annectens (San Diego gophersnake) (Eukaryotes > Animals > Reptiles > Squamata)
Projected from a reference pathway through KEGG orthologs, so not all of it need apply to this organism.
Class: Environmental Information Processing > Signal transduction

Interactions and regulation (reference wiring, genes placed by orthology)
Key: -> activation, -| inhibition, => induced expression, =| repressed expression, --- binding, -+- dissociation, ..> indirect effect, -/- lost interaction, ... state change.
BMP4/BMP6 -> BMPR1A/BMPR1B/ACVR1
BMPR1A/BMPR1B/ACVR1 -> SMAD1 group (SMAD1, SMAD5, SMAD9, 139320828 [SMAD9]) (phosphorylation)
BMPR1A/BMPR1B/ACVR1 --- BMPR2/ACVR2A; NEO1
INHBB -> BMPR1A/BMPR1B/ACVR1
Fe3+ --- TF
RGMA/RGMB --- BMPR1A/BMPR1B/ACVR1
SMAD1 group -> SMAD4
GREM1/GREM2 -| BMP4 group (BMP4, BMP5, BMP6, BMP7, BMP8A, GDF5, GDF6, GDF7, AMH)
BMP4 group -> BMPR2/AMHR2
NBL1 -| BMP4 group
CHRD -| BMP4 group
BMP4 -> BMPR1A/BMPR1B/ACVR1
NOG/139325316 [NOG] -| BMP4 group
the complex of SMAD4 + SMAD1 group => ID1 group (ID1, ID2, ID3, ID4)
MAPK1/139317529 [ERK] -| SMAD1 group; SMAD2/SMAD3
SMAD2/SMAD3 -> SMAD4
TMEM53 -| SMAD1 group
LEMD3 -| SMAD1 group; SMAD2/SMAD3
THBS1 -| LTBP1
LTBP1 -| TGFB1/TGFB2/TGFB3
TGFB1/TGFB2/TGFB3 -> TGFBR2
TGFBR2 -> RHOA/139312876 [RHOA]; PPP2R1A/PPP2CB
PPP2R1A/PPP2CB -> RPS6KB1/RPS6KB2 (dephosphorylation)
RHOA/139312876 [RHOA] -> ROCK1
DCN -| TGFB1/TGFB2/TGFB3
IFNG -> SMAD6/139321966 [SMAD6] (indirect effect)
SMAD6/139321966 [SMAD6] -| SMAD2/SMAD3; SMAD1 group
SMAD6/139321966 [SMAD6] --- SMURF2/SMURF1
SMURF2/SMURF1 -| TGFBR2
139309344 [TNF] -> SMAD6/139321966 [SMAD6] (indirect effect)
ZFYVE16/ZFYVE9 -+- SMAD2/SMAD3
the complex of SMAD4 + SMAD2/SMAD3 -> the complex of TFDP1 + E2F5/E2F4 + RBL1
the complex of TFDP1 + E2F5/E2F4 + RBL1 =| MYC
the complex of SKP1 + RBX1 -| SMAD2/SMAD3
SKI --- the complex of SKIL + HDAC1/HDAC2 + SIN3A
the complex of SKI + SKIL + HDAC1/HDAC2 + SIN3A -| SMAD4
FMOD -| TGFB1/TGFB2/TGFB3
LRRC32/NRROS -> TGFB1/TGFB2/TGFB3 (binding/association)
TGIF1/TGIF2 -| SMAD2/SMAD3
FST -| INHBB/139310764 [INHBE]
INHBB/139310764 [INHBE] -> ACVR2A
INHBB/139310764 [INHBE] -| TGFB1/TGFB2/TGFB3; NODAL
NODAL -> ACVR2A
139320950 [LEFTY] -| TGFB1/TGFB2/TGFB3; NODAL
ACVR1/ACVR1B -> SMAD2/SMAD3 (phosphorylation)
ACVR1B/ACVR1C -> SMAD2/SMAD3 (phosphorylation)
the complex of SMAD4 + SMAD2/SMAD3 => PITX2

Genes
SKP1 (139312479): (RefSeq) S-phase kinase-associated protein 1 isoform X1 [K03094]
139309344: tumor necrosis factor superfamily, member 2 [K03156]
PPP2R1A (139320934): (RefSeq) serine/threonine-protein phosphatase 2A 65 kDa regulatory subunit A alpha isoform [K03456]
RBX1 (139319223): E3 ubiquitin-protein ligase RBX1 [K03868; EC 2.3.2.32]
139317529: mitogen-activated protein kinase 1 isoform X1 [K04371; EC 2.7.11.24]
MAPK1 (139322247): (RefSeq) mitogen-activated protein kinase 1 [K04371; EC 2.7.11.24]
MYC (139315625): (RefSeq) myc proto-oncogene protein [K04377]
PPP2CB (139313102): (RefSeq) serine\/threonine-protein phosphatase 2A catalytic subunit beta isoform [K04382; EC 3.1.3.16]
TGFBR2 (139310263): (RefSeq) TGF-beta receptor type-2 [K04388; EC 2.7.11.30]
EP300 (139319783): (RefSeq) histone acetyltransferase p300 [K04498; EC 2.3.1.48]
CREBBP (139325496): (RefSeq) CREB-binding protein isoform X1 [K04498; EC 2.3.1.48]
SMAD2 (139313364): mothers against decapentaplegic homolog 2 [K04500]
SMAD4 (139313358): mothers against decapentaplegic homolog 4 [K04501]
RHOA (139312369): (RefSeq) transforming protein RhoA [K04513]
139312876: transforming protein RhoA-like [K04513]
ROCK1 (139314753): (RefSeq) rho-associated protein kinase 1 isoform X1 [K04514; EC 2.7.11.39]
CHRD (139318304): chordin [K04657]
NOG (139310625): noggin [K04658]
139325316: noggin [K04658]
DCN (139319967): decorin [K04660]
FST (139311459): follistatin [K04661]
BMP4 (139308195): bone morphogenetic protein 4 [K04662]
BMP5 (139324970): bone morphogenetic protein 5 [K04663]
GDF5 (139314333): growth differentiation factor 5 [K04664]
AMH (139308300): anti-mullerian hormone [K04665]
NODAL (139323286): nodal [K04666]
139320950: left-right determination factor [K04668]
ACVR2A (139318059): (RefSeq) activin receptor type-2A isoform X1 [K04670; EC 2.7.11.30]
BMPR2 (139309098): (RefSeq) bone morphogenetic protein receptor type-2 [K04671; EC 2.7.11.30]
AMHR2 (139310722): (RefSeq) anti-Muellerian hormone type-2 receptor [K04672; EC 2.7.11.30]
BMPR1A (139317807): (RefSeq) bone morphogenetic protein receptor type-1A [K04673; EC 2.7.11.30]
ACVR1 (139315215): (RefSeq) activin receptor type-1 [K04675; EC 2.7.11.30]
SMAD1 (139320367): mothers against decapentaplegic homolog 1 [K04676]
139321966: mothers against decapentaplegic homolog 6 [K04677]
SMAD6 (139323908): mothers against decapentaplegic homolog 6 [K04677]
SMURF2 (139310575): E3 ubiquitin ligase SMURF1/2 [K04678; EC 2.3.2.26]
SMURF1 (139325483): E3 ubiquitin ligase SMURF1/2 [K04678; EC 2.3.2.26]
ZFYVE16 (139313274): MAD, mothers against decapentaplegic interacting protein [K04679]
ZFYVE9 (139315232): MAD, mothers against decapentaplegic interacting protein [K04679]
ID1 (139314588): (RefSeq) DNA-binding protein inhibitor ID-1 [K04680]
RBL1 (139314341): (RefSeq) retinoblastoma-like protein 1 [K04681]
E2F5 (139314694): (RefSeq) transcription factor E2F5 [K04682]
E2F4 (139323557): (RefSeq) transcription factor E2F4 [K04682]
TFDP1 (139316525): (RefSeq) transcription factor Dp-1 isoform X1 [K04683]
SP1 (139312817): (RefSeq) transcription factor Sp1 isoform X1 [K04684]
PITX2 (139320033): (RefSeq) pituitary homeobox 2 isoform X1 [K04686]
IFNG (139319080): interferon gamma [K04687]
RPS6KB1 (139308470): (RefSeq) ribosomal protein S6 kinase beta-1 [K04688; EC 2.7.11.1]
RPS6KB2 (139327270): (RefSeq) ribosomal protein S6 kinase beta-2 [K04688; EC 2.7.11.1]
HDAC1 (139321445): (RefSeq) histone deacetylase 1 isoform X1 [K06067; EC 3.5.1.98]
HDAC2 (139323760): (RefSeq) histone deacetylase 2 [K06067; EC 3.5.1.98]
NEO1 (139324207): neogenin [K06766]
FBN1 (139324166): fibrillin 1 [K06825]
RGMB (139310381): RGM domain family member B [K06847]
FMOD (139314197): fibromodulin [K08121]
SIN3A (139323804): (RefSeq) paired amphipathic helix protein Sin3a [K11644]
TGFB1 (139321025): transforming growth factor beta-1 [K13375]
TGFB2 (139320649): transforming growth factor beta-2 [K13376]
TGFB3 (139314974): transforming growth factor beta-3 [K13377]
ACVR1B (139310659): (RefSeq) activin receptor type-1B isoform X1 [K13567; EC 2.7.11.30]
ACVR1C (139327226): (RefSeq) activin receptor type-1C isoform X1 [K13568; EC 2.7.11.30]
BMPR1B (139320692): (RefSeq) bone morphogenetic protein receptor type-1B [K13578; EC 2.7.11.30]
TF (139317831): (RefSeq) serotransferrin isoform X1 [K14736]
BMP6 (139314810): bone morphogenetic protein 6 [K16620]
BMP7 (139314445): bone morphogenetic protein 7 [K16621]
BMP8A (139320800): bone morphogenetic protein 8 [K16622]
SMAD5 (139312466): mothers against decapentaplegic homolog 5 [K16790]
SMAD9 (139316965): mothers against decapentaplegic homolog 9 [K16791]
139320828: mothers against decapentaplegic homolog 9 [K16791]
THBS1 (139314507): thrombospondin 1 [K16857]
ID2 (139325407): (RefSeq) DNA-binding protein inhibitor ID-2 [K17693]
ID3 (139321063): (RefSeq) DNA-binding protein inhibitor ID-3 [K17694]
ID4 (139315961): (RefSeq) DNA-binding protein inhibitor ID-4 [K17695]
SKIL (139317851): Ski-like protein [K18499]
TGIF1 (139315878): (RefSeq) homeobox protein TGIF1 [K19383]
LEMD3 (139319495): inner nuclear membrane protein Man1 [K19410]
TGIF2 (139314358): (RefSeq) homeobox protein TGIF2 isoform X1 [K19553]
NBL1 (139326049): neuroblastoma suppressor of tumorigenicity 1 [K19558]
LTBP1 (139308718): latent transforming growth factor beta binding protein 1 [K19559]
GDF6 (139315694): growth differentiation factor 6 [K20012]
GDF7 (139308838): growth differentiation factor 7 [K20013]
INHBB (139327301): inhibin beta B chain [K22687]
139310764: inhibin beta E chain [K22689]
RGMA (139324056): repulsive guidance molecule A [K23096]
GREM1 (139307983): gremlin [K23318]
GREM2 (139321796): gremlin [K23318]
THSD4 (139323837): thrombospondin type-1 domain-containing protein 4 [K23377]
SMAD3 (139323851): mothers against decapentaplegic homolog 3 [K23605]
TFR2 (139324893): transferrin receptor protein 2 [K23910]
LRRC32 (139317133): transforming growth factor beta activator LRRC32 [K26316]
NRROS (139318281): transforming growth factor beta activator LRRC33 [K26317]
SKI (139326168): Ski oncogene [K26503]
TMEM53 (139314093): transmembrane protein 53 [K28359]
